EMBL GEMs Nitrospira moscoviensis NSP M 1: Aromatic Compound degradation
Organism: Nitrospira moscoviensis NSP M 1
5 reactions and 1 gene.
The model file names no subsystems; reactions are grouped by the subsystem or pathway that their identifiers have in BiGG, VMH, KEGG or MetaCyc, so a group may be only a fragment of its pathway.

reaction | equation | compartment | EC | gene rule | PMID
Benzoylsuccinyl-CoA thiolase | CoA + 4 H+ + O-Succinylbenzoyl-CoA ⇌ Succinyl-CoA + Benzoyl-CoA | cytosol | - | - | -
Succinyl:benzoate CoA transferase | 4 H+ + Succinyl-CoA + Benzoate ⇌ Succinate + Benzoyl-CoA | cytosol | - | - | -
Benzyl alcohol dehydrogenase | NAD+ + Benzyl alcohol ⇌ H+ + NADH + Benzaldehyde | cytosol | 1.1.1.90 | - | -
Benzaldehyde dehydrogenase | H2O + NAD+ + Benzaldehyde → 2 H+ + NADH + Benzoate | cytosol | 1.2.1.29 | WP_053382174.1 | -
VNDH 2 | H2O + NAD+ + 4-Hydroxybenzaldehyde → 4-Hydroxybenzoate + 2 H+ + NADH | cytosol | 1.2.1.64 | WP_053382174.1 | -